Purine nucleoside salvage in Reticulomyxa filosa

Class: Purine metabolism. Proteins placed by automatic annotation (unreviewed entries).

Member. Genes: RFI_16403 (X6N3F7)
  N(6)-methyl-AMP + H2O + H(+) = IMP + methylamine [RHEA:16001]
Other members. Genes: RFI_29744 (X6M220), RFI_26938 (X6MAF3), RFI_13978 (X6NBQ0), RFI_08221 (X6NSF4)
